L-tryptophan biosynthesis in Hymenobacter sediminicola

Class: Amino-acid biosynthesis. Proteins placed by automatic annotation (unreviewed entries).

Sub-pathway: L-tryptophan from chorismate
Step 2 of 5: anthranilate phosphoribosyltransferase (EC 2.4.2.18). Genes: trpD (H4317_11950, A0A7G7W3F3)
  N-(5-phospho-beta-D-ribosyl)anthranilate + diphosphate = 5-phospho-alpha-D-ribose 1-diphosphate + anthranilate [RHEA:11768]
Step 3 of 5: phosphoribosylanthranilate isomerase (EC 5.3.1.24). Genes: trpF (H4317_11940, A0A7G7W3F1)
  N-(5-phospho-beta-D-ribosyl)anthranilate = 1-(2-carboxyphenylamino)-1-deoxy-D-ribulose 5-phosphate [RHEA:21540]
Step 4 of 5: indole-3-glycerol-phosphate synthase (EC 4.1.1.48). Genes: trpC (H4317_11945, A0A7G7W3F2)
  1-(2-carboxyphenylamino)-1-deoxy-D-ribulose 5-phosphate + H(+) = (1S,2R)-1-C-(indol-3-yl)glycerol 3-phosphate + CO2 + H2O [RHEA:23476]
Step 5 of 5: tryptophan synthase (EC 4.2.1.20). Genes: trpA (H4317_11930, A0A7G7W3E9), trpB (H4317_11935, A0A7G7W3F0)
  (1S,2R)-1-C-(indol-3-yl)glycerol 3-phosphate + L-serine = D-glyceraldehyde 3-phosphate + L-tryptophan + H2O [RHEA:10532]

Not placed at a step:
Other members. Genes: H4317_09515 (A0A7G7WCB4)
